Gut microbiome atlas model msp_0348: Ubiquinone and other terpenoid-quinone biosynthesis
Organism: unclassified Catabacter (metagenomic species pangenome msp_0348)
10 reactions.
The model file names no subsystems; reactions are grouped by the subsystem or pathway that their identifiers have in BiGG, VMH, KEGG or MetaCyc, so a group may be only a fragment of its pathway.

1. L-Tyrosine:2-oxoglutarate aminotransferase, EC 2.6.1.1, 2.6.1.1, 2.6.1.9, 2.6.1.5, 2.6.1.57, 2.6.1.9
   2-Oxoglutarate + L-Tyrosine <-> L-Glutamate + p-hydroxyphenylpyruvate  (cytosol)

2. 4-Hydroxyphenylpyruvate:oxygen oxidoreductase, EC 1.13.11.27
   O2 + p-hydroxyphenylpyruvate -> CO2 + Homogentisate  (cytosol)

3. 2-octaprenyl-6-hydroxyphenol methylase, EC 2.1.1.64
   S-Adenosyl-L-methionine + 2-Octaprenyl-6-hydroxyphenol -> S-Adenosyl-homocysteine + H+ + 2-Octaprenyl-6-methoxyphenol  (cytosol)

4. 3-demethylubiquinone-9 3-o-methyltransferase, EC 2.1.1.64
   S-Adenosyl-L-methionine + 2-Octaprenyl-3-methyl-5-hydroxy-6-methoxy-1,4-benzoquinone <-> S-Adenosyl-homocysteine + Ubiquinone-8  (cytosol)

5. S-adenosyl-L-methionine:3-polyprenylcatechol 1-O-methyltransferase, EC 2.1.1.-
   S-Adenosyl-L-methionine + 3-Polyprenylcatechol <-> S-Adenosyl-homocysteine + 2-Polyprenyl-6-methoxyphenol  (cytosol)

6. rxn03397, EC 2.1.1.-
   S-Adenosyl-L-methionine + 2-Octaprenyl-6-methoxy-1,4-benzoquinone -> S-Adenosyl-homocysteine + H+ + 2-Octaprenyl-3-methyl-6-methoxy-1,4-benzoquinone  (cytosol)

7. rxn04674, EC 2.1.1.-
   S-Adenosyl-L-methionine + Demethylphylloquinone -> S-Adenosyl-homocysteine + H+ + Vitamin K1  (cytosol)

8. s-adenosylmethione:2-demethylmenaquinol methyltransferase, EC 2.1.1.-
   S-Adenosyl-L-methionine + H+ + 2dmmq7 -> S-Adenosyl-homocysteine + mql7  (cytosol)

9. 2-succinyl-5-enolpyruvyl-6-hydroxy-3-cyclohexene-1-carboxylate, EC 2.2.1.9
   2-Oxoglutarate + H+ + Isochorismate -> CO2 + 2-Succinyl-5-enolpyruvyl-6-hydroxy-3-cyclohexene-1-carboxylate  (cytosol)

10. 2-succinyl-6-hydroxy-2,4-cyclohexadiene-1-carboxylate synthase, EC 4.2.99.20
   2-Succinyl-5-enolpyruvyl-6-hydroxy-3-cyclohexene-1-carboxylate -> Pyruvate + SHCHC  (cytosol)